A KEGG organism pathway
Organism: Lutibacter profundi (Prokaryotes > Bacteria > Bacteroidota > Lutibacter)
Projected from a reference pathway through KEGG orthologs, so not all of it need apply to this organism.

Reactions
  (S)-3-Hydroxyhexadecanoyl-CoA <=> 3-Oxopalmitoyl-CoA. (S)-3-Hydroxyhexadecanoyl-CoA + NAD+ <=> 3-Oxopalmitoyl-CoA + NADH + H+ (R04737, EC 1.1.1.35). Catalysed by 3-hydroxyacyl-CoA dehydrogenase: Lupro_12865.
  3-Oxopalmitoyl-CoA <=> Tetradecanoyl-CoA + Acetyl-CoA. Tetradecanoyl-CoA + Acetyl-CoA <=> CoA + 3-Oxopalmitoyl-CoA (R03991, EC 2.3.1.16). Catalysed by acetyl-CoA acyltransferase: Lupro_12855.
  (S)-3-Hydroxytetradecanoyl-CoA <=> 3-Oxotetradecanoyl-CoA. (S)-3-Hydroxytetradecanoyl-CoA + NAD+ <=> 3-Oxotetradecanoyl-CoA + NADH (R04739, EC 1.1.1.35). Catalysed by 3-hydroxyacyl-CoA dehydrogenase: Lupro_12865.
  3-Oxotetradecanoyl-CoA <=> Lauroyl-CoA + Acetyl-CoA. Lauroyl-CoA + Acetyl-CoA <=> CoA + 3-Oxotetradecanoyl-CoA (R03858, EC 2.3.1.16). Catalysed by acetyl-CoA acyltransferase: Lupro_12855.
  (S)-3-Hydroxydodecanoyl-CoA <=> 3-Oxododecanoyl-CoA. (S)-3-Hydroxydodecanoyl-CoA + NAD+ <=> 3-Oxododecanoyl-CoA + NADH + H+ (R04741, EC 1.1.1.35). Catalysed by 3-hydroxyacyl-CoA dehydrogenase: Lupro_12865.
  3-Oxododecanoyl-CoA <=> Decanoyl-CoA + Acetyl-CoA. Decanoyl-CoA + Acetyl-CoA <=> CoA + 3-Oxododecanoyl-CoA (R04742, EC 2.3.1.16). Catalysed by acetyl-CoA acyltransferase: Lupro_12855.
  (S)-Hydroxydecanoyl-CoA <=> 3-Oxodecanoyl-CoA. (S)-Hydroxydecanoyl-CoA + NAD+ <=> 3-Oxodecanoyl-CoA + NADH + H+ (R04743, EC 1.1.1.35). Catalysed by 3-hydroxyacyl-CoA dehydrogenase: Lupro_12865.
  3-Oxodecanoyl-CoA <=> Octanoyl-CoA + Acetyl-CoA. Octanoyl-CoA + Acetyl-CoA <=> CoA + 3-Oxodecanoyl-CoA (R03778, EC 2.3.1.16). Catalysed by acetyl-CoA acyltransferase: Lupro_12855.
  (S)-3-Hydroxyoctanoyl-CoA <=> 3-Oxooctanoyl-CoA. (S)-3-Hydroxyoctanoyl-CoA + NAD+ <=> 3-Oxooctanoyl-CoA + NADH + H+ (R04745, EC 1.1.1.35). Catalysed by 3-hydroxyacyl-CoA dehydrogenase: Lupro_12865.
  3-Oxooctanoyl-CoA <=> Hexanoyl-CoA + Acetyl-CoA. Hexanoyl-CoA + Acetyl-CoA <=> CoA + 3-Oxooctanoyl-CoA (R04747, EC 2.3.1.16). Catalysed by acetyl-CoA acyltransferase: Lupro_12855.
  (S)-Hydroxyhexanoyl-CoA <=> 3-Oxohexanoyl-CoA. (S)-Hydroxyhexanoyl-CoA + NAD+ <=> 3-Oxohexanoyl-CoA + NADH + H+ (R04748, EC 1.1.1.35). Catalysed by 3-hydroxyacyl-CoA dehydrogenase: Lupro_12865.
  3-Oxohexanoyl-CoA <=> Butanoyl-CoA + Acetyl-CoA. Acetyl-CoA + Butanoyl-CoA <=> CoA + 3-Oxohexanoyl-CoA (R01177, EC 2.3.1.16, 2.3.1.9). Catalysed by acetyl-CoA C-acetyltransferase: Lupro_00255; acetyl-CoA acyltransferase: Lupro_12855.
  (S)-3-Hydroxybutanoyl-CoA <=> Acetoacetyl-CoA. (S)-3-Hydroxybutanoyl-CoA + NAD+ <=> Acetoacetyl-CoA + NADH + H+ (R01975, EC 1.1.1.35). Catalysed by 3-hydroxyacyl-CoA dehydrogenase: Lupro_12865.
  Acetoacetyl-CoA <=> Acetyl-CoA. 2 Acetyl-CoA <=> CoA + Acetoacetyl-CoA (R00238, EC 2.3.1.16, 2.3.1.9). Catalysed by acetyl-CoA C-acetyltransferase: Lupro_00255; acetyl-CoA acyltransferase: Lupro_12855.
  Hexadecanoic acid <=> Palmitoyl-CoA. ATP + Hexadecanoic acid + CoA <=> AMP + Palmitoyl-CoA + Diphosphate (R01280, EC 6.2.1.3). Catalysed by long-chain-fatty-acid---CoA ligase: Lupro_02490.
  Glutaryl-CoA => Crotonoyl-CoA. Glutaryl-CoA + FAD <=> FADH2 + Crotonoyl-CoA + CO2 (R02487, EC 1.3.8.6). Catalysed by glutaryl-CoA dehydrogenase: Lupro_08725.
  Aldehyde <=> Fatty acid. Aldehyde + NAD+ + H2O <=> Fatty acid + NADH + H+ (R00631, EC 1.2.1.3). Catalysed by aldehyde dehydrogenase (NAD+): Lupro_07170, Lupro_11150.

This pathway is Fatty acid degradation - Lutibacter profundi.
KEGG pathway lut00071
Class: Metabolism > Lipid metabolism

Modules complete in this genome
  beta-Oxidation, acyl-CoA synthesis (M00086)
